Organism: Chryseobacterium piscicola. Proteins placed by automatic annotation (unreviewed entries).

Other members. Genes: B0A70_13490 (A0A1N7NSC5)

Pathway: DNA replication (genetic information processing) in Chryseobacterium piscicola.
